AGORA2 Terrisporobacter mayombei ERR2221147: Arginine and proline metabolism
Organism: Terrisporobacter mayombei ERR2221147
16 reactions and 28 genes.

1. 5-Aminopentanoate:lipoate oxidoreductase (cyclizing) (5APTLPO), EC 1.4.1.12, 1.21.4.1
   5-Aminopentanoate + Lipoate ⇌ dihydrolipoate + H+ + D-proline  (cytosol)
   Genes: (ERR2221147.contigs.RAST.CDS.72 or ERR2221147.contigs.RAST.CDS.71) or (ERR2221147.contigs.RAST.CDS.76 or ERR2221147.contigs.RAST.CDS.77 or ERR2221147.contigs.RAST.CDS.74) or (ERR2221147.contigs.RAST.CDS.77 or ERR2221147.contigs.RAST.CDS.76 or ERR2221147.contigs.RAST.CDS.74)
   MetaNetX MNXR7652

2. proline racemase (PROLR), EC 5.1.1.4
   L-proline ⇌ D-proline  (cytosol)
   Genes: ERR2221147.contigs.RAST.CDS.1319
   MetaNetX MNXR5681

3. 5-deoxyadenosine nuclosidase (5DOAN)
   5-Deoxyadenosine + H2O → 5-deoxyribose + Adenine  (cytosol)

4. Trans-aconitate methyltransferase (ACONMT), EC 2.1.1.144
   trans-Aconitate + S-Adenosyl-L-methionine → E-3-carboxy-2-pentenedioate 6-methyl ester + S-Adenosyl-L-homocysteine  (cytosol)
   Genes: ERR2221147.contigs.RAST.CDS.1639
   MetaNetX MNXR441

5. acetylornithine transaminase (ACOTA), EC 2.6.1.11
   N(2)-acetyl-L-ornithine + 2-Oxoglutarate ⇌ 2-acetamido-5-oxopentanoate + L-glutamate  (cytosol)
   Genes: ERR2221147.contigs.RAST.CDS.1582
   MetaNetX MNXR30610

6. ornithine transacetylase (ORNTAC), EC 2.3.1.35
   N(2)-acetyl-L-ornithine + L-glutamate ⇌ N-acetyl-L-glutamate(2-) + Ornithine  (cytosol)
   Genes: ERR2221147.contigs.RAST.CDS.1580
   MetaNetX MNXR32051

7. acetylglutamate kinase (ACGK), EC 2.7.2.8
   N-acetyl-L-glutamate(2-) + ATP → N-acetyl-L-gamma-glutamyl phosphate(3-) + ADP  (cytosol)
   Genes: ERR2221147.contigs.RAST.CDS.1581
   MetaNetX MNXR382

8. ornithine cyclodeaminase (ORNCD), EC 4.3.1.12
   Ornithine → Ammonium + L-proline  (cytosol)
   Genes: ERR2221147.contigs.RAST.CDS.1635
   MetaNetX MNXR83536

9. L-ProlineNADP+ 5-oxidoreductase (P5CRyr), EC 1.5.1.2
   NADP+ + L-proline ⇌ 1-Pyrroline-5-carboxylate + 2 H+ + NADPH  (cytosol)
   Genes: ERR2221147.contigs.RAST.CDS.2372 or ERR2221147.contigs.RAST.CDS.3182
   MetaNetX MNXR7299

10. L-ProlineNAD+ 5-Oxidoreductase (PRO1x), EC 1.5.1.2, 1.5.99.8
   NAD+ + L-proline → 1-Pyrroline-5-carboxylate + 2 H+ + NADH  (cytosol)
   Genes: ERR2221147.contigs.RAST.CDS.3182 or ERR2221147.contigs.RAST.CDS.2372
   Rhea 14108; KEGG R01248; MetaNetX MNXR102303

11. Adenosylmethionine Decarboxylase (ADMDC), EC 4.1.1.50
   S-Adenosyl-L-methionine + H+ → S-Adenosylmethioninamine + CO2  (cytosol)
   Genes: ERR2221147.contigs.RAST.CDS.895
   Rhea 15984; KEGG R00178; MetaNetX MNXR95455

12. arginine decarboxylase (ARGDC), EC 4.1.1.19
   L-arginine + H+ → agmatinium(2+) + CO2  (cytosol)
   Genes: ERR2221147.contigs.RAST.CDS.894
   MetaNetX MNXR778

13. agmatinase (AGMT), EC 3.5.3.11
   agmatinium(2+) + H2O → Putrescine + Urea  (cytosol)
   Genes: ERR2221147.contigs.RAST.CDS.897
   MetaNetX MNXR558

14. L-Erythro-4-Hydroxyglutamate:2-Oxoglutarate Aminotransferase (EHGLAT), EC 2.6.1.1
   2-Oxoglutarate + erythro-4-hydroxy-L-glutamate(1-) → 4-hydroxy-2-oxoglutarate(2-) + L-glutamate  (cytosol)
   Genes: ERR2221147.contigs.RAST.CDS.817 or ERR2221147.contigs.RAST.CDS.3326 or ERR2221147.contigs.RAST.CDS.2225 or ERR2221147.contigs.RAST.CDS.1059 or ERR2221147.contigs.RAST.CDS.3319 or ERR2221147.contigs.RAST.CDS.3375 or ERR2221147.contigs.RAST.CDS.4 or ERR2221147.contigs.RAST.CDS.3320
   MetaNetX MNXR33771

15. 2-dehydro-3-deoxy-phosphogluconate aldolase (DDPGA), EC 4.1.2.14
   4-hydroxy-2-oxoglutarate(2-) ⇌ glyoxylate + Pyruvate  (cytosol)
   Genes: (ERR2221147.contigs.RAST.CDS.2291 or ERR2221147.contigs.RAST.CDS.2562 or ERR2221147.contigs.RAST.CDS.749) and (ERR2221147.contigs.RAST.CDS.749 or ERR2221147.contigs.RAST.CDS.2562 or ERR2221147.contigs.RAST.CDS.2291)
   MetaNetX MNXR1487

16. methylthioadenosine nucleosidase (MTAN), EC 3.2.2.16
   5-Methylthioadenosine + H2O → 5-Methylthio-D-ribose + Adenine  (cytosol)
   Genes: ERR2221147.contigs.RAST.CDS.3576 and ERR2221147.contigs.RAST.CDS.3576
   MetaNetX MNXR3638